L-arginine biosynthesis in Porphyromonas macacae

Class: Amino-acid biosynthesis. Proteins placed by automatic annotation (unreviewed entries).

Sub-pathway: carbamoyl phosphate from bicarbonate
Step 1 of 1: carbamoyl-phosphate synthase (glutamine-hydrolyzing) (EC 6.3.5.5). Genes: carA (HQ47_02510, A0A0A2ECN7)
  hydrogencarbonate + L-glutamine + 2 ATP + H2O = carbamoyl phosphate + L-glutamate + 2 ADP + phosphate + 2 H(+) [RHEA:18633]
  L-glutamine + H2O = L-glutamate + NH4(+) [RHEA:15889]
